Organism: Candidatus Burkholderia verschuerenii. Proteins placed by automatic annotation (unreviewed entries).

Sub-pathway: phosphatidylethanolamine from CDP-diacylglycerol
Step 2 of 2: phosphatidylserine decarboxylase (EC 4.1.1.65). Genes: psd (BVER_02728, A0A0L0M4M0)
  a 1,2-diacyl-sn-glycero-3-phospho-L-serine + H(+) = a 1,2-diacyl-sn-glycero-3-phosphoethanolamine + CO2 [RHEA:20828]

Pathway: phosphatidylethanolamine biosynthesis (phospholipid metabolism) in Candidatus Burkholderia verschuerenii.
